MapMan bin: Phytohormone action > auxin > transport > auxin efflux transporter (PILS)
Species: Brachypodium distachyon
Database: MapMan bin assignment (PLAZA 5.0)
Identifier: 11.2.4.2
Parent bin: Phytohormone action > auxin > transport

Genes assigned to this bin (8):
LOC100835005 LOC100822040 LOC100832965 LOC100832109 LOC100840886 LOC100826810 LOC100833440 LOC100836625
